Methylglyoxal degradation in Moraxella lacunata

Class: Secondary metabolite metabolism. Proteins placed by automatic annotation (unreviewed entries).

Sub-pathway: (R)-lactate from methylglyoxal
Step 2 of 2: hydroxyacylglutathione hydrolase (EC 3.1.2.6). Genes: gloB (NCTC7911_00830, A0A378QGN9)
  an S-(2-hydroxyacyl)glutathione + H2O = a 2-hydroxy carboxylate + glutathione + H(+) [RHEA:21864]

Not placed at a step:
Other members. Genes: gloA (NCTC7911_00165, A0A1V4H3K4)
